A KEGG organism pathway
Organism: Iodobacter ciconiae (Prokaryotes > Bacteria > Betaproteobacteria > Iodobacter)
Genes are placed on KEGG's reference pathway by orthology. The organism may not use every step.

## Reaction sequence 1
1. D-Glucose 1-phosphate => dTDP-glucose. dTTP + D-Glucose 1-phosphate <=> Diphosphate + dTDP-glucose (R02328, EC 2.7.7.24). Catalysed by glucose-1-phosphate thymidylyltransferase: rfbA (EJO50_16100).
2. dTDP-glucose => dTDP-4-oxo-6-deoxy-D-glucose. dTDP-glucose <=> dTDP-4-oxo-6-deoxy-D-glucose + H2O (R06513, EC 4.2.1.46). Catalysed by dTDP-glucose 4,6-dehydratase: rfbB (EJO50_16090).
3. dTDP-4-oxo-6-deoxy-D-glucose <=> dTDP-4-dehydro-beta-L-rhamnose (R06514, EC 5.1.3.13). Catalysed by dTDP-4-dehydrorhamnose 3,5-epimerase: rfbC (EJO50_16105).
4. dTDP-4-dehydro-beta-L-rhamnose => dTDP-L-rhamnose. dTDP-L-rhamnose + NADP+ <=> dTDP-4-dehydro-beta-L-rhamnose + NADPH + H+ (R02777, EC 1.1.1.133). Catalysed by dTDP-4-dehydrorhamnose reductase: EJO50_16095.

## Further reactions
D-Glucose 1-phosphate <=> D-Glucose 6-phosphate (R08639, EC 5.4.2.2). Catalysed by phosphoglucomutase: EJO50_01490; phosphomannomutase / phosphoglucomutase: EJO50_09505.
1D-myo-Inositol 3-phosphate => myo-Inositol. 1D-myo-Inositol 3-phosphate + H2O <=> myo-Inositol + Orthophosphate (R01187, EC 3.1.3.25). Catalysed by myo-inositol-1(or 4)-monophosphatase: EJO50_07130, EJO50_13670.

This pathway is Streptomycin biosynthesis - Iodobacter ciconiae.
KEGG pathway iod00521
Class: Metabolism > Biosynthesis of other secondary metabolites

## Modules complete in this genome
dTDP-L-Rha biosynthesis, Glc-1P => dTDP-L-Rha (M00793)
